L-methionine biosynthesis via salvage pathway in Dolosigranulum pigrum ATCC 51524

Class: Amino-acid biosynthesis. Proteins placed by automatic annotation (unreviewed entries).

Sub-pathway: S-methyl-5-thio-alpha-D-ribose 1-phosphate from S-methyl-5'-thioadenosine (hydrolase route)
Step 1 of 2: adenosylhomocysteine nucleosidase (EC 3.2.2.9); methylthioadenosine nucleosidase (EC 3.2.2.16). Genes: mtnN (HMPREF9703_00806, H3NE25)
  S-methyl-5'-thioadenosine + H2O = 5-(methylsulfanyl)-D-ribose + adenine [RHEA:13617]
  5'-deoxyadenosine + H2O = 5-deoxy-D-ribose + adenine [RHEA:29859]
  S-adenosyl-L-homocysteine + H2O = S-(5-deoxy-D-ribos-5-yl)-L-homocysteine + adenine [RHEA:17805]
